Fatty Acid Degradation in Shewanella violacea DSS12
Subsystem of EMBL GEMs Shewanella violacea DSS12, a genome-scale metabolic model of Shewanella violacea DSS12. It holds 3 reactions and 5 genes.
The model file names no subsystems; reactions are grouped by the subsystem or pathway that their identifiers have in BiGG, VMH, KEGG or MetaCyc, so a group may be only a fragment of its pathway.

reaction | equation | compartment | EC | gene rule | PMID
ACOAD1: Acyl-CoA dehydrogenase (butanoyl-CoA) | Crotonoyl-CoA + H+ + NADH => Butanoyl-CoA + NAD+ | cytosol | 1.3.99.2 | WP_013052369.1 | -
ACOAD2: Acyl-CoA dehydrogenase (hexanoyl-CoA) | H+ + Trans-Hex-2-enoyl-CoA + NADH => Hexanoyl-CoA (n-C6:0CoA) + NAD+ | cytosol | 1.3.1.44 | WP_013051656.1 or WP_013052369.1 | -
FACOAL140: Fatty acid  CoA ligase  tetradecanoate | ATP + CoA + Tetradecanoate (n-C14:0) => AMP + Diphosphate + Tetradecanoyl-CoA (n-C14:0CoA) | cytosol | - | WP_013053246.1 or WP_041420390.1 or WP_049791061.1 | -

Genes: WP_013052369.1, WP_013051656.1, WP_013053246.1, WP_041420390.1, WP_049791061.1